Erythritol degradation in Novosphingobium ginsenosidimutans

Class: Carbohydrate metabolism. Proteins placed by automatic annotation (unreviewed entries).

Member: L-erythrulose-1-phosphate isomerase (EC 5.3.1.33). Genes: tpiA (FRF71_11860, A0A5B8S5B1)
  L-erythrulose 1-phosphate = D-erythrulose 4-phosphate [RHEA:49588]
